Adenosylcobalamin biosynthesis in Shimwellia blattae DSM 4481 = NBRC 105725

Class: Cofactor biosynthesis. Proteins placed by automatic annotation (unreviewed entries).

Sub-pathway: cob(II)yrinate a,c-diamide from sirohydrochlorin (anaerobic route)
Step 6 of 10: cobalt-precorrin-5B (C(1))-methyltransferase (EC 2.1.1.195). Genes: cbiD (EBL_c14790, I2B7S7)
  Co-precorrin-5B + S-adenosyl-L-methionine = Co-precorrin-6A + S-adenosyl-L-homocysteine [RHEA:26285]
Step 10 of 10: cobyrinate a,c-diamide synthase (glutamine-hydrolyzing) (EC 6.3.5.11). Genes: cbiA (EBL_c14760, I2B7S4)
  cob(II)yrinate + 2 L-glutamine + 2 ATP + 2 H2O = cob(II)yrinate a,c diamide + 2 L-glutamate + 2 ADP + 2 phosphate + 2 H(+) [RHEA:26289]

Sub-pathway: adenosylcobalamin from cob(II)yrinate a,c-diamide
Step 2 of 7: corrinoid adenosyltransferase (EC 2.5.1.17). Genes: btuR (EBL_c16180, I2B858), EBL_c30220 (I2BC38)
  2 cob(II)yrinate a,c diamide + reduced [electron-transfer flavoprotein] + 2 ATP = 2 adenosylcob(III)yrinate a,c-diamide + 2 triphosphate + oxidized [electron-transfer flavoprotein] + 3 H(+) [RHEA:11528]
  2 cob(II)alamin + reduced [electron-transfer flavoprotein] + 2 ATP = 2 adenosylcob(III)alamin + 2 triphosphate + oxidized [electron-transfer flavoprotein] + 3 H(+) [RHEA:28671]
Step 5 of 7: adenosylcobinamide-phosphate guanylyltransferase (EC 2.7.7.62); adenosylcobinamide kinase (EC 2.7.1.156). Genes: cobU (EBL_c14930, I2B7U1)
  adenosylcob(III)inamide phosphate + GTP + H(+) = adenosylcob(III)inamide-GDP + diphosphate [RHEA:22712]
  adenosylcob(III)inamide + ATP = adenosylcob(III)inamide phosphate + ADP + H(+) [RHEA:15769]
  adenosylcob(III)inamide + GTP = adenosylcob(III)inamide phosphate + GDP + H(+) [RHEA:15765]
Step 7 of 7: adenosylcobinamide-GDP ribazoletransferase (EC 2.7.8.26). Genes: cobS (EBL_c14940, I2B7U2)
  alpha-ribazole 5'-phosphate + adenosylcob(III)inamide-GDP = adenosylcob(III)alamin 5'-phosphate + GMP + H(+) [RHEA:23560]
  alpha-ribazole + adenosylcob(III)inamide-GDP = adenosylcob(III)alamin + GMP + H(+) [RHEA:16049]

Sub-pathway: precorrin-2 from uroporphyrinogen III
Step 1 of 1: uroporphyrinogen-III C-methyltransferase (EC 2.1.1.107); precorrin-2 dehydrogenase (EC 1.3.1.76); sirohydrochlorin ferrochelatase (EC 4.99.1.4). Genes: cysG (EBL_c02470, I2B4C8)
  uroporphyrinogen III + 2 S-adenosyl-L-methionine = precorrin-2 + 2 S-adenosyl-L-homocysteine + H(+) [RHEA:32459]
  precorrin-2 + NAD(+) = sirohydrochlorin + NADH + 2 H(+) [RHEA:15613]
  siroheme + 2 H(+) = sirohydrochlorin + Fe(2+) [RHEA:24360]

Not placed at a step:
Member: threonine-phosphate decarboxylase (EC 4.1.1.81). Genes: EBL_c27260 (I2BB93)
  O-phospho-L-threonine + H(+) = (R)-1-aminopropan-2-yl phosphate + CO2 [RHEA:11492]
Other members. Genes: cbiB (EBL_c14770, I2B7S5), cbiC (EBL_c14780, I2B7S6), cbiE (EBL_c14800, I2B7S8), cbiT (EBL_c14810, I2B7S9), cbiF (EBL_c14820, I2B7T0), cbiH (EBL_c14840, I2B7T2), cbiM (EBL_c14880, I2B7T6), cbiN (EBL_c14890, I2B7T7), cbiP (EBL_c14920, I2B7U0), cbiL (EBL_c14870, K6VTW1), cbiJ (EBL_c14850, K6WEE2)
